Trehalose biosynthesis in Pontibacter akesuensis

Class: Glycan biosynthesis. Proteins placed by automatic annotation (unreviewed entries).

Member: alpha,alpha-trehalose-phosphate synthase (UDP-forming) (EC 2.4.1.15). Genes: SAMN04487941_3658 (A0A1I7KF83)
  D-glucose 6-phosphate + UDP-alpha-D-glucose = alpha,alpha-trehalose 6-phosphate + UDP + H(+) [RHEA:18889]
Member: trehalose-phosphatase (EC 3.1.3.12). Genes: SAMN04487941_0419 (A0A1I7FRS8)
  alpha,alpha-trehalose 6-phosphate + H2O = alpha,alpha-trehalose + phosphate [RHEA:23420]
Other members. Genes: SAMN04487941_3652 (A0A1I7KF60)
